Tetrahydrofolate biosynthesis in Shimia abyssi

Class: Cofactor biosynthesis. Proteins placed by automatic annotation (unreviewed entries).

Sub-pathway: 7,8-dihydrofolate from 2-amino-4-hydroxy-6-hydroxymethyl-7,8-dihydropteridine diphosphate and 4-aminobenzoate
Step 1 of 2: dihydropteroate synthase (EC 2.5.1.15). Genes: CLV88_10832 (A0A2P8FAW4)
  (7,8-dihydropterin-6-yl)methyl diphosphate + 4-aminobenzoate = 7,8-dihydropteroate + diphosphate [RHEA:19949]
Step 2 of 2: tetrahydrofolate synthase (EC 6.3.2.17); dihydrofolate synthase (EC 6.3.2.12). Genes: CLV88_102355 (A0A2P8FHR1)
  (6S)-5,6,7,8-tetrahydrofolyl-(gamma-L-Glu)(n) + L-glutamate + ATP = (6S)-5,6,7,8-tetrahydrofolyl-(gamma-L-Glu)(n+1) + ADP + phosphate + H(+) [RHEA:10580]
  7,8-dihydropteroate + L-glutamate + ATP = 7,8-dihydrofolate + ADP + phosphate + H(+) [RHEA:23584]
  (6R)-5,10-methylenetetrahydrofolyl-(gamma-L-Glu)(n) + L-glutamate + ATP = (6R)-5,10-methylenetetrahydrofolyl-(gamma-L-Glu)(n+1) + ADP + phosphate + H(+) [RHEA:51912]
  10-formyltetrahydrofolyl-(gamma-L-Glu)(n) + L-glutamate + ATP = 10-formyltetrahydrofolyl-(gamma-L-Glu)(n+1) + ADP + phosphate + H(+) [RHEA:51904]

Not placed at a step:
Other members. Genes: CLV88_11466 (A0A2P8F805)
